Photosystem II in Arabidopsis lyrata

Organism: Arabidopsis lyrata. PlantSEED functional roles with their genes and reactions; genes were assigned by protein similarity to curated Arabidopsis enzymes.

Photosystem II CP22 protein PsbS
  genes: 891398
  2 H2O + 2 Plastoquinone A + 4 hn <=> O2 + 2 Plastoquinol-9
Photosystem II oxygen evolving complex protein PsbP
  genes: 902077, 470689
  2 H2O + 2 Plastoquinone A + 4 hn <=> O2 + 2 Plastoquinol-9
Photosystem II oxygen evolving complex protein PsbQ
  genes: 490167, 492755
  2 H2O + 2 Plastoquinone A + 4 hn <=> O2 + 2 Plastoquinol-9
Photosystem II protein Psb27
  genes: 470332
  2 H2O + 2 Plastoquinone A + 4 hn <=> O2 + 2 Plastoquinol-9
Photosystem II protein PsbK
  genes: 893981
  2 H2O + 2 Plastoquinone A + 4 hn <=> O2 + 2 Plastoquinol-9
Photosystem II protein PsbL
  genes: 893949
  2 H2O + 2 Plastoquinone A + 4 hn <=> O2 + 2 Plastoquinol-9
Photosystem II protein PsbN
  genes: 916296
  2 H2O + 2 Plastoquinone A + 4 hn <=> O2 + 2 Plastoquinol-9
Photosystem II protein PsbTn
  genes: 898540, 920397, 892108
  2 H2O + 2 Plastoquinone A + 4 hn <=> O2 + 2 Plastoquinol-9
Photosystem II protein PsbX
  genes: 480223
  2 H2O + 2 Plastoquinone A + 4 hn <=> O2 + 2 Plastoquinol-9
Photosystem II protein PsbY
  genes: 475878
  2 H2O + 2 Plastoquinone A + 4 hn <=> O2 + 2 Plastoquinol-9
Photosystem II protein PsbZ
  genes: 876370, 894019
  2 H2O + 2 Plastoquinone A + 4 hn <=> O2 + 2 Plastoquinol-9
Photosystem II stability/assembly factor HCF136/Ycf48
  genes: 489169
  2 H2O + 2 Plastoquinone A + 4 hn <=> O2 + 2 Plastoquinol-9
Putative chaperon-like protein Ycf39 for quinone binding in Photosystem II
  genes: 491124
  2 H2O + 2 Plastoquinone A + 4 hn <=> O2 + 2 Plastoquinol-9

Class: Energy

MetaCyc pathways covered: photosynthesis light reactions